Cellular respiration > oxidative phosphorylation > NADH dehydrogenase complex > non-core modules > alpha subcomplex
Vaccinium macrocarpon, MapMan bin assignment (PLAZA 5.0)

Identifier: 2.4.1.4.1
Parent bin: Cellular respiration > oxidative phosphorylation > NADH dehydrogenase complex > non-core modules
Child terms with annotated genes: Cellular respiration > oxidative phosphorylation > NADH dehydrogenase complex > non-core modules > alpha subcomplex > component NDUFA13 (2); Cellular respiration > oxidative phosphorylation > NADH dehydrogenase complex > non-core modules > alpha subcomplex > component NDUFA2 (1); Cellular respiration > oxidative phosphorylation > NADH dehydrogenase complex > non-core modules > alpha subcomplex > component NDUFA3 (1); Cellular respiration > oxidative phosphorylation > NADH dehydrogenase complex > non-core modules > alpha subcomplex > component NDUFA5 (2); Cellular respiration > oxidative phosphorylation > NADH dehydrogenase complex > non-core modules > alpha subcomplex > component NDUFA6 (1); Cellular respiration > oxidative phosphorylation > NADH dehydrogenase complex > non-core modules > alpha subcomplex > component NDUFA8 (2); Cellular respiration > oxidative phosphorylation > NADH dehydrogenase complex > non-core modules > alpha subcomplex > component NDUFA9 (2); Cellular respiration > oxidative phosphorylation > NADH dehydrogenase complex > non-core modules > alpha subcomplex > component NDUFA12 (1)

Cellular respiration > oxidative phosphorylation > NADH dehydrogenase complex > non-core modules > alpha subcomplex > component NDUFA13 (2):
- vmacro22557
- vmacro00521

Cellular respiration > oxidative phosphorylation > NADH dehydrogenase complex > non-core modules > alpha subcomplex > component NDUFA2 (1):
- vmacro05123

Cellular respiration > oxidative phosphorylation > NADH dehydrogenase complex > non-core modules > alpha subcomplex > component NDUFA3 (1):
vmacro13170

Cellular respiration > oxidative phosphorylation > NADH dehydrogenase complex > non-core modules > alpha subcomplex > component NDUFA5 (2):
- vmacro06614
- vmacro09809

Cellular respiration > oxidative phosphorylation > NADH dehydrogenase complex > non-core modules > alpha subcomplex > component NDUFA6 (1):
vmacro10390

Cellular respiration > oxidative phosphorylation > NADH dehydrogenase complex > non-core modules > alpha subcomplex > component NDUFA8 (2):
- vmacro08226
- vmacro15276

Cellular respiration > oxidative phosphorylation > NADH dehydrogenase complex > non-core modules > alpha subcomplex > component NDUFA9 (2):
vmacro14792, vmacro08769

Cellular respiration > oxidative phosphorylation > NADH dehydrogenase complex > non-core modules > alpha subcomplex > component NDUFA12 (1):
vmacro10188
